Organism: Tribolium castaneum. Proteins placed by automatic annotation (unreviewed entries).

Member: 3-hydroxyisobutyrate dehydrogenase (EC 1.1.1.31). Genes: AUGUSTUS-3.0.2_09501 (TcasGA2_TC009501, D6WRW0)
  3-hydroxy-2-methylpropanoate + NAD(+) = 2-methyl-3-oxopropanoate + NADH + H(+) [RHEA:17681]
Member: 3-hydroxyisobutyryl-CoA hydrolase (EC 3.1.2.4). Genes: AUGUSTUS-3.0.2_11207 (TcasGA2_TC011207, D6X3R7)
  3-hydroxy-2-methylpropanoyl-CoA + H2O = 3-hydroxy-2-methylpropanoate + CoA + H(+) [RHEA:20888]

Pathway: L-valine degradation (amino-acid degradation) in Tribolium castaneum.
